Organism: Tilletiaria anomala UBC 951. Proteins placed by automatic annotation (unreviewed entries).

Sub-pathway: 2-oxobutanoate from L-threonine
Step 1 of 1: threonine ammonia-lyase (EC 4.3.1.19). Genes: K437DRAFT_222529 (A0A066W7I9)
  L-threonine = 2-oxobutanoate + NH4(+) [RHEA:22108]

Sub-pathway: L-isoleucine from 2-oxobutanoate
Step 1 of 4: acetolactate synthase (EC 2.2.1.6). Genes: K437DRAFT_226270 (A0A066VUU7)
  2 pyruvate + H(+) = (2S)-2-acetolactate + CO2 [RHEA:25249]
Step 2 of 4: ketol-acid reductoisomerase (NADP(+)) (EC 1.1.1.86); ketol-acid reductoisomerase [NAD(P)(+)] (EC 1.1.1.383). Genes: K437DRAFT_239499 (A0A066VDC9)
  (2R)-2,3-dihydroxy-3-methylbutanoate + NADP(+) = (2S)-2-acetolactate + NADPH + H(+) [RHEA:22068]
  (2R,3R)-2,3-dihydroxy-3-methylpentanoate + NADP(+) = (S)-2-ethyl-2-hydroxy-3-oxobutanoate + NADPH + H(+) [RHEA:13493]
Step 3 of 4: dihydroxy-acid dehydratase (EC 4.2.1.9). Genes: K437DRAFT_9324 (A0A066VLQ8)
  (2R)-2,3-dihydroxy-3-methylbutanoate = 3-methyl-2-oxobutanoate + H2O [RHEA:24809]
  (2R,3R)-2,3-dihydroxy-3-methylpentanoate = (S)-3-methyl-2-oxopentanoate + H2O [RHEA:27694]

Not placed at a step:
Other members. Genes: K437DRAFT_258039 (A0A066VNT8)

Pathway: L-isoleucine biosynthesis (amino-acid biosynthesis) in Tilletiaria anomala UBC 951.
